Organism: Burkholderia diffusa. Proteins placed by automatic annotation (unreviewed entries).

Other members. Genes: BDI24065_03625 (A0A6P2M794)

Pathway: protein glycosylation (protein modification) in Burkholderia diffusa.
